Organism: Mus musculus (translated from human by orthology)
Evidence: text mining, prediction, high-throughput screens or automatic expansion of pathway diagrams; not curated as such by hand

Text-mined or predicted regulation:
1. Transcription factors without a cited paper, each regulates transcription of [this gene product]: Cebpa, Ctcf, E2f4, Egr1, Esr1, Foxa1, Tfap2c [PAZAR, DoRothEA confidence D]; E2f1, Ep300, Myc [ENCODE-distal]; Fos [ENCODE-proximal]; Gata2 [ENCODE-distal, PAZAR, DoRothEA confidence D]

Target: Cd93
Identifier: O89103
Protein name: Complement component C1q receptor